Pentose and glucuronate interconversions in Thielavia heterothallica (strain ATCC 42464 / BCRC 31852 / DSM 1799)
Subsystem of Path2Models BMID000000142733, a genome-scale metabolic model of Thielavia heterothallica (strain ATCC 42464 / BCRC 31852 / DSM 1799). It holds 7 reactions and 10 genes.
The model assigns no subsystems; reactions are grouped by the KEGG pathway of their KEGG reaction, so a group may be only a fragment of its pathway. Arrows are two-way because the pipeline did not curate directions.

reaction | equation | compartment | EC | gene rule | PMID
D-Ribulose-5-phosphate 3-epimerase | D-xylulose 5-phosphate(2-) <-> D-ribulose 5-phosphate(2-) | intracellular | 5.1.3.1 | MYCTH_2296974 | -
ATP:D-xylulose 5-phosphotransferase | H(+) + D-xylulose 5-phosphate(2-) + ADP <-> ATP + D-Xylulose | intracellular | 2.7.1.17 | MYCTH_67060 | -
UTP:alpha-D-glucose-1-phosphate uridylyltransferase | H(+) + diphosphate(3-) + UDP-D-glucose(2-) <-> H(+) + UTP (3-) + alpha-D-glucose 1-phosphate(2-) | intracellular | 2.7.7.9 | MYCTH_2294959 | -
UDP-glucose:NAD+ 6-oxidoreductase | H2O + UDP-D-glucose(2-) + 2 NAD(+) <-> 3 H(+) + 2 NADH(2-) + UDP-alpha-D-glucuronate(3-) | intracellular | 1.1.1.22 | MYCTH_2110542 | -
Pectin pectylhydrolase | H2O + a pectin <-> methanol + Pectate | intracellular | 3.1.1.11 | MYCTH_39035 or MYCTH_40891 | -
(1->4)-alpha-D-galacturonan reducing-end-disaccharide-lyase | 4-(4-deoxy-alpha-D-gluc-4-enuronosyl)-D-galacturonate + Pectate <-> Pectate | intracellular | 4.2.2.2, 4.2.2.9 | MYCTH_52463 or MYCTH_71204 or MYCTH_97932 | -
2,5-dioxopentanoate:NADP+ 5-oxidoreductase | H2O + NADP(+) + 2,5-dioxopentanoate <-> 2 H(+) + 2-oxoglutarate + NADPH | intracellular | 1.2.1.-, 1.2.1.26, 1.2.1.3 | MYCTH_2140820 | -

Genes: MYCTH_2296974, MYCTH_67060, MYCTH_2294959, MYCTH_2110542, MYCTH_39035, MYCTH_40891, MYCTH_52463, MYCTH_71204, MYCTH_97932, MYCTH_2140820